Pyridoxine 5'-phosphate biosynthesis in Salipiger mucosus DSM 16094

Class: Cofactor biosynthesis. Proteins placed by automatic annotation (unreviewed entries).

Sub-pathway: pyridoxine 5'-phosphate from D-erythrose 4-phosphate
Step 4 of 5: 4-hydroxythreonine-4-phosphate dehydrogenase (EC 1.1.1.262). Genes: pdxA (Salmuc_00233, S9S6S8)
  4-(phosphooxy)-L-threonine + NAD(+) = 3-amino-2-oxopropyl phosphate + CO2 + NADH [RHEA:32275]
Step 5 of 5: pyridoxine 5'-phosphate synthase (EC 2.6.99.2). Genes: pdxJ (Salmuc_02989, S9SKW8)
  3-amino-2-oxopropyl phosphate + 1-deoxy-D-xylulose 5-phosphate = pyridoxine 5'-phosphate + phosphate + 2 H2O + H(+) [RHEA:15265]
